Pathway: Cyanoamino acid metabolism - Lignipirellula cremea
KEGG pathway lcre00460
Organism: Lignipirellula cremea (Prokaryotes > Bacteria > Planctomycetota > Lignipirellula)
The steps and any description are KEGG's general ones. This genome's genes are matched to them by orthology.
Class: Metabolism > Metabolism of other amino acids

[Reactions]
  alpha-Aminopropiononitrile => Alanine. alpha-Aminopropiononitrile + 2 H2O <=> Alanine + Ammonia (R03542, EC 3.5.5.1). Catalysed by nitrilase: Pla8534_53440.
  gamma-Amino-gamma-cyanobutanoate => Glutamate. gamma-Amino-gamma-cyanobutanoate + 2 H2O <=> Glutamate + Ammonia (R01887, EC 3.5.5.1). Catalysed by nitrilase: Pla8534_53440.
  L-Asparagine => L-Aspartate. L-Asparagine + H2O <=> L-Aspartate + Ammonia (R00485, EC 3.5.1.1). Catalysed by L-asparaginase / beta-aspartyl-peptidase: iaaA (Pla8534_35010).
  3-Cyano-L-alanine => gamma-Glutamyl-beta-cyanoalanine. 3-Cyano-L-alanine + L-Glutamate <=> gamma-Glutamyl-beta-cyanoalanine + H2O (R03970, EC 2.3.2.2). Catalysed by gamma-glutamyltranspeptidase / glutathione hydrolase: ggt (Pla8534_21280), ywrD (Pla8534_27390).
  3-Aminopropiononitrile => gamma-Glutamyl-beta-aminopropiononitrile. 3-Aminopropiononitrile + L-Glutamate <=> gamma-Glutamyl-beta-aminopropiononitrile + H2O (R03971, EC 2.3.2.2). Catalysed by gamma-glutamyltranspeptidase / glutathione hydrolase: ggt, ywrD.
  Glycine <=> L-Serine. 5,10-Methylenetetrahydrofolate + Glycine + H2O <=> Tetrahydrofolate + L-Serine (R00945, EC 2.1.2.1). Catalysed by glycine hydroxymethyltransferase: glyA (Pla8534_47970).
